Fatty acid biosynthesis in Staphylococcus singaporensis
Subsystem of 2742142.6 (emmamglass/ProbioticsAndWomensHealth), a genome-scale metabolic model of Staphylococcus singaporensis. It holds 40 reactions and 17 genes.
The model file names no subsystems; reactions are grouped by the subsystem or pathway that their identifiers have in BiGG, VMH, KEGG or MetaCyc, so a group may be only a fragment of its pathway.
The model names genes by KEGG entries, such as suh:SAMSHR1132_15500. These are probably homologs, not this organism's own genes.

reaction | equation | compartment | EC | gene rule | PMID
rxn38011_c: ACCOACr | H2CO3 + ATP + Acetyl-CoA → Malonyl-CoA + ADP + Phosphate + H+ | cytosol | 6.4.1.2 | suh:SAMSHR1132_15500 or suh:SAMSHR1132_15510 or suh:SAMSHR1132_14430 or suh:SAMSHR1132_14440 or suh:SAMSHR1132_13680 or suh:SAMSHR1132_13670 | -
rxn30156_c: FabD | H+ + Malonyl-CoA + ACP ⇌ CoA + Malonyl-acyl-carrierprotein- | cytosol | 2.3.1.39, 2.3.1.85, 2.3.1.86 | suh:SAMSHR1132_10710 | -
rxn38482_c: 3-oxo-hexanoyl-[acyl-carrier protein] synthase | Malonyl-acyl-carrierprotein- + Butyryl-ACP ⇌ CO2 + 3-Oxohexanoyl-[acp] + ACP | cytosol | 2.3.1.179, 2.3.1.180, 2.3.1.41 | suh:SAMSHR1132_08320 | -
rxn38484_c: 3-Hydroxyhexanoyl-[Acyl-Carrier Protein] Reductase | D-3-Hydroxyhexanoyl-[acp] + NADP ⇌ 3-Oxohexanoyl-[acp] + NADPH | cytosol | 1.1.1.100, 2.3.1.85, 2.3.1.86 | suh:SAMSHR1132_10720 or orh:Ornrh_2321 or suh:SAMSHR1132_11230 or dte:Dester_1016 | -
rxn31276_c: 3-oxoacyl-[acyl-carrier-protein] synthase | Myristoyl-ACP + Malonyl-acyl-carrierprotein- ⇌ CO2 + 3-oxohexadecanoyl-acp + ACP | cytosol | 2.3.1.179, 2.3.1.180, 2.3.1.41 | suh:SAMSHR1132_08320 | -
rxn31257_c: (3R)-3-Hydroxypalmitoyl-[acyl-carrier-protein]:NADP+ oxidoreductase | R-3-hydroxypalmitoyl-acyl-carrierprotein- + NADP + 2 H+ ⇌ 3-oxohexadecanoyl-acp + NADPH | cytosol | 1.1.1.100, 2.3.1.85, 2.3.1.86 | suh:SAMSHR1132_10720 or orh:Ornrh_2321 or suh:SAMSHR1132_11230 or dte:Dester_1016 | -
rxn38486_c: 3-oxo-decanoyl-[acyl-carrier protein] synthase | Octanoyl-ACP + Malonyl-acyl-carrierprotein- ⇌ CO2 + 3-oxodecanoyl-acp + ACP | cytosol | 2.3.1.179, 2.3.1.180, 2.3.1.41 | suh:SAMSHR1132_08320 | -
rxn31255_c: (3R)-3-Hydroxydecanoyl-[acyl-carrier-protein]:NADP+ oxidoreductase | (R)-3-Hydroxydecanoyl-[acyl-carrier protein] + NADP ⇌ 3-oxodecanoyl-acp + NADPH + H+ | cytosol | 1.1.1.100, 2.3.1.85, 2.3.1.86 | suh:SAMSHR1132_10720 or orh:Ornrh_2321 or suh:SAMSHR1132_11230 or dte:Dester_1016 | -
rxn38490_c: Beta-Ketoacyl-Acp Synthetase | Dodecanoyl-ACP + Malonyl-acyl-carrierprotein- ⇌ CO2 + 3-oxotetradecanoyl-acp + ACP | cytosol | 2.3.1.179, 2.3.1.180, 2.3.1.41 | suh:SAMSHR1132_08320 | -
rxn38492_c: 3-Oxo-Meristoyl-[Acyl-Carrier Protein] Reductase | HMA + NADP ⇌ 3-oxotetradecanoyl-acp + NADPH | cytosol | 1.1.1.100, 2.3.1.85, 2.3.1.86 | suh:SAMSHR1132_10720 or orh:Ornrh_2321 or suh:SAMSHR1132_11230 or dte:Dester_1016 | -
rxn38485_c: 3-oxo-octanoyl-[acyl-carrier protein] synthase | H+ + Hexanoyl-ACP + Malonyl-acyl-carrierprotein- ⇌ CO2 + 3-oxooctanoyl-acp + ACP | cytosol | 2.3.1.179, 2.3.1.180, 2.3.1.41 | suh:SAMSHR1132_08320 | -
rxn31256_c: (3R)-3-Hydroxyoctanoyl-[acyl-carrier-protein]:NADP+ oxidoreductase | (R)-3-Hydroxyoctanoyl-[acyl-carrier protein] + NADP ⇌ 3-oxooctanoyl-acp + NADPH + H+ | cytosol | 1.1.1.100, 2.3.1.85, 2.3.1.86 | suh:SAMSHR1132_10720 or orh:Ornrh_2321 or suh:SAMSHR1132_11230 or dte:Dester_1016 | -
rxn37965_c: Acetoacetyl-[Acyl-Carrier Protein] Synthase | Acetyl-ACP + Malonyl-acyl-carrierprotein- ⇌ CO2 + Acetoacetyl-ACP + ACP | cytosol | 2.3.1.179, 2.3.1.180, 2.3.1.41 | suh:SAMSHR1132_08320 | -
rxn31254_c: (3R)-3-Hydroxybutanoyl-[acyl-carrier protein]:NADP+ oxidoreductase | (R)-3-Hydroxybutanoyl-[acyl-carrier protein] + NADP ⇌ Acetoacetyl-ACP + NADPH | cytosol | 1.1.1.100, 2.3.1.85, 2.3.1.86 | suh:SAMSHR1132_10720 or orh:Ornrh_2321 or suh:SAMSHR1132_11230 or dte:Dester_1016 | -
rxn38487_c: 3-oxo-dodecanoyl-[acyl-carrier protein] synthase | Decanoyl-ACP + Malonyl-acyl-carrierprotein- ⇌ CO2 + 3-oxododecanoyl-acp + ACP | cytosol | 2.3.1.179, 2.3.1.180, 2.3.1.41 | suh:SAMSHR1132_08320 | -
rxn38489_c: 3-Oxo-Dodecanoyl-[Acyl-Carrier Protein] Reductase | D-3-Hydroxydodecanoyl-[acp] + NADP ⇌ 3-oxododecanoyl-acp + NADPH | cytosol | 1.1.1.100, 2.3.1.85, 2.3.1.86 | suh:SAMSHR1132_10720 or orh:Ornrh_2321 or suh:SAMSHR1132_11230 or dte:Dester_1016 | -
rxn30096_c: 3-Oxoacyl-[Acyl-Carrier-Protein] Synthase Homolog | H+ + hexadecanoyl-acp + Malonyl-acyl-carrierprotein- ⇌ 3-Oxostearoyl-[acp] + CO2 + ACP | cytosol | 2.3.1.-, 2.3.1.179, 2.3.1.41 | suh:SAMSHR1132_08320 | -
rxn05349_c: acetyl-CoA:[acyl-carrier-protein] S-acetyltransferase | Acetyl-CoA + ACP ⇌ CoA + Acetyl-ACP | cytosol | 2.3.1.179, 2.3.1.180, 2.3.1.38 | - | -
rxn37337_c: Acyl-Coenzyme A Ligase | Palmitate + ATP + CoA → Palmitoyl-CoA + PPi + AMP + H+ | cytosol | 6.2.1.3 | suu:M013TW_0562 or bgm:CAL15_20670 or suh:SAMSHR1132_01990 | -
rxn31275_c: C-acyltransferase(decarboxylating, oxoacyl- and enoyl-reducing) | Myristoyl-ACP + NAD ⇌ (2E)-Tetradecenoyl-[acp] + NADH + 2 H+ | cytosol | 1.3.1.9, 2.3.1.86 | suh:SAMSHR1132_08580 | -
rxn30116_c: C-acyltransferase(decarboxylating, oxoacyl- and enoyl-reducing and | NADP + Myristoyl-ACP ⇌ NADPH + 2 H+ + (2E)-Tetradecenoyl-[acp] | cytosol | 1.3.1.10, 2.3.1.85 | suh:SAMSHR1132_08580 | -
rxn31326_c: Fatty-Acid Synthase | HMA ⇌ H2O + (2E)-Tetradecenoyl-[acp] | cytosol | 2.3.1.85, 2.3.1.86, 4.2.1.59 | suh:SAMSHR1132_19220 | -
rxn31323_c: Fatty-Acid Synthase | (R)-3-Hydroxyoctanoyl-[acyl-carrier protein] ⇌ H2O + (2E)-Octenoyl-[acp] | cytosol | 2.3.1.85, 2.3.1.86, 4.2.1.58 | suh:SAMSHR1132_19220 | -
rxn34718_c: Enoyl-[Acyl-Carrier-Protein] Reductase (Nadph) (N-C8:0) | (2E)-Octenoyl-[acp] + NADPH + H+ ⇌ Octanoyl-ACP + NADP | cytosol | 1.3.1.10, 1.3.1.39, 2.3.1.85 | suh:SAMSHR1132_08580 | -
rxn25746_c: Trans Oct-2-Enoyl-[Acp] Reductase | NAD + Octanoyl-ACP ⇌ NADH + H+ + (2E)-Octenoyl-[acp] | cytosol | 1.3.1.9, 2.3.1.86 | suh:SAMSHR1132_08580 | -
rxn31322_c: Fatty-Acid Synthase | D-3-Hydroxyhexanoyl-[acp] ⇌ H2O + (2E)-Hexenoyl-[acp] | cytosol | 2.3.1.85, 2.3.1.86, 4.2.1.58 | suh:SAMSHR1132_19220 | -
rxn34717_c: Enoyl-[Acyl-Carrier-Protein] Reductase (Nadph) (N-C6:0) | (2E)-Hexenoyl-[acp] + NADPH + H+ ⇌ Hexanoyl-ACP + NADP | cytosol | 1.3.1.10, 1.3.1.39, 2.3.1.85 | suh:SAMSHR1132_08580 | -
rxn25745_c: Trans Hex-2-Enoyl-[Acp]-Reductase | NAD + Hexanoyl-ACP ⇌ NADH + H+ + (2E)-Hexenoyl-[acp] | cytosol | 1.3.1.9, 2.3.1.86 | suh:SAMSHR1132_08580 | -
rxn31324_c: Fatty-Acid Synthase | (R)-3-Hydroxydecanoyl-[acyl-carrier protein] ⇌ H2O + H+ + (2E)-Decenoyl-[acp] | cytosol | 2.3.1.85, 2.3.1.86, 4.2.1.58 | suh:SAMSHR1132_19220 | -
rxn31272_c: 2enoyl-acp reductase (c10:0) | Decanoyl-ACP + NAD ⇌ (2E)-Decenoyl-[acp] + NADH + 2 H+ | cytosol | 1.3.1.9, 2.3.1.86 | suh:SAMSHR1132_08580 | -
rxn34709_c: Enoyl-[Acyl-Carrier-Protein] Reductase (Nadph) (N-C10:0) | NADPH + 2 H+ + (2E)-Decenoyl-[acp] ⇌ NADP + Decanoyl-ACP | cytosol | 1.3.1.10, 2.3.1.85 | suh:SAMSHR1132_08580 | -
rxn31321_c: Crotonoyl-[Acyl-Carrier-Protein] Hydratase | (R)-3-Hydroxybutanoyl-[acyl-carrier protein] ⇌ H2O + But-2-enoyl-[acyl-carrier protein] | cytosol | 4.2.1.58 | suh:SAMSHR1132_19220 | -
rxn31253_c: 2enoyl-acp reductase (c4:0) | Butyryl-ACP + NAD ⇌ But-2-enoyl-[acyl-carrier protein] + NADH + 2 H+ | cytosol | 1.3.1.9, 2.3.1.86 | suh:SAMSHR1132_08580 | -
rxn34716_c: Enoyl-[Acyl-Carrier-Protein] Reductase (Nadph) (N-C4:0) | NADPH + 2 H+ + But-2-enoyl-[acyl-carrier protein] ⇌ NADP + Butyryl-ACP | cytosol | 1.3.1.10 | suh:SAMSHR1132_08580 | -
rxn31325_c: Fatty-Acid Synthase | D-3-Hydroxydodecanoyl-[acp] ⇌ H2O + (2E)-Dodecenoyl-[acp] | cytosol | 2.3.1.85, 2.3.1.86, 4.2.1.58 | suh:SAMSHR1132_19220 | -
rxn25749_c: Trans Dodec-2-Enoyl-[Acp] Reductase | Dodecanoyl-ACP + NAD ⇌ (2E)-Dodecenoyl-[acp] + NADH + 2 H+ | cytosol | 1.3.1.9, 2.3.1.86 | suh:SAMSHR1132_08580 | -
rxn34710_c: Enoyl-[Acyl-Carrier-Protein] Reductase (Nadph) (N-C12:0) | NADPH + 2 H+ + (2E)-Dodecenoyl-[acp] ⇌ NADP + Dodecanoyl-ACP | cytosol | 1.3.1.10, 1.3.1.39, 2.3.1.85 | suh:SAMSHR1132_08580 | -
rxn31327_c: Fatty-Acid Synthase | 2 H+ + R-3-hydroxypalmitoyl-acyl-carrierprotein- ⇌ H2O + (2E)-Hexadecenoyl-[acp] | cytosol | 2.3.1.85, 2.3.1.86, 4.2.1.61 | suh:SAMSHR1132_19220 | -
rxn31887_c: Hexadecanoyl-[Acyl-Carrier Protein:Malonyl-Coa | (2E)-Hexadecenoyl-[acp] + NADPH + H+ ⇌ hexadecanoyl-acp + NADP | cytosol | 1.3.1.10, 2.3.1.85 | suh:SAMSHR1132_08580 | -
rxn31277_c: 2enoyl-acp reductase (c16:0) | NAD + hexadecanoyl-acp ⇌ NADH + H+ + (2E)-Hexadecenoyl-[acp] | cytosol | 1.3.1.9, 2.3.1.86 | suh:SAMSHR1132_08580 | -